Lipopolysaccharide biosynthesis in Rhizobium johnstonii 3841

Class: Bacterial outer membrane biogenesis. Proteins placed by automatic annotation (unreviewed entries).

Member: 3-deoxy-8-phosphooctulonate synthase (EC 2.5.1.55). Genes: kdsA (RL2238, Q1MH37)
  D-arabinose 5-phosphate + phosphoenolpyruvate + H2O = 3-deoxy-alpha-D-manno-2-octulosonate-8-phosphate + phosphate [RHEA:14053]
